bmp3
Organism: Danio rerio

Receptors in cell-cell communication lists:
1. acvr2aa: listed by ConnectomeDB2025; inferred from the human pair; PMID 17924656
2. acvr2ba: listed by ConnectomeDB2025; inferred from the human pair; PMID 17924656, 22074949